L-isoleucine biosynthesis in Rhizoclosmatium globosum

Class: Amino-acid biosynthesis. Proteins placed by automatic annotation (unreviewed entries).

Sub-pathway: 2-oxobutanoate from L-threonine
Step 1 of 1: threonine ammonia-lyase (EC 4.3.1.19). Genes: BCR33DRAFT_698579 (A0A1Y2C674), BCR33DRAFT_762479 (A0A1Y2CVR1)
  L-threonine = 2-oxobutanoate + NH4(+) [RHEA:22108]

Sub-pathway: L-isoleucine from 2-oxobutanoate
Step 1 of 4: acetolactate synthase (EC 2.2.1.6). Genes: BCR33DRAFT_757484 (A0A1Y2CRD6)
  2 pyruvate + H(+) = (2S)-2-acetolactate + CO2 [RHEA:25249]
Step 3 of 4: dihydroxy-acid dehydratase (EC 4.2.1.9). Genes: BCR33DRAFT_852614 (A0A1Y2C190)
  (2R,3R)-2,3-dihydroxy-3-methylpentanoate = (S)-3-methyl-2-oxopentanoate + H2O [RHEA:27694]
  (2R)-2,3-dihydroxy-3-methylbutanoate = 3-methyl-2-oxobutanoate + H2O [RHEA:24809]

Not placed at a step:
Other members. Genes: BCR33DRAFT_753197 (A0A1Y2CPQ4), BCR33DRAFT_714092 (A0A1Y2CPY1)
